Organism: Cellulosimicrobium funkei. Proteins placed by automatic annotation (unreviewed entries).

Sub-pathway: S-adenosyl-L-methionine from L-methionine
Step 1 of 1: methionine adenosyltransferase (EC 2.5.1.6). Genes: metK (FB00_18055, A0A0H2KJL6), metK (E1O70_04955, A0A4Y8R673)
  L-methionine + ATP + H2O = S-adenosyl-L-methionine + phosphate + diphosphate [RHEA:21080]

Pathway: S-adenosyl-L-methionine biosynthesis (amino-acid biosynthesis) in Cellulosimicrobium funkei.
